Organism: Clostridium magnum DSM 2767. Proteins placed by automatic annotation (unreviewed entries).

Sub-pathway: GMP from XMP (L-Gln route)
Step 1 of 1: GMP synthase (glutamine-hydrolyzing) (EC 6.3.5.2). Genes: guaA (CLMAG_04360, A0A161YR55)
  XMP + L-glutamine + ATP + H2O = GMP + L-glutamate + AMP + diphosphate + 2 H(+) [RHEA:11680]

Pathway: GMP biosynthesis (purine metabolism) in Clostridium magnum DSM 2767.
